Organism: Eikenella halliae. Proteins placed by automatic annotation (unreviewed entries).

Sub-pathway: ADP-L-glycero-beta-D-manno-heptose from D-glycero-beta-D-manno-heptose 7-phosphate
Step 4 of 4: ADP-glyceromanno-heptose 6-epimerase (EC 5.1.3.20). Genes: hldD (A7Q00_03995, A0A1B6W004)
  ADP-D-glycero-beta-D-manno-heptose = ADP-L-glycero-beta-D-manno-heptose [RHEA:17577]

Pathway: ADP-L-glycero-beta-D-manno-heptose biosynthesis (nucleotide-sugar biosynthesis) in Eikenella halliae.
